Pathway: Pyrimidine metabolism - Amycolatopsis japonica
KEGG pathway aja00240
Organism: Amycolatopsis japonica (Prokaryotes > Bacteria > Actinomycetota > Amycolatopsis)
Genes are placed on KEGG's reference pathway by orthology. The organism may not use every step.
Class: Metabolism > Nucleotide metabolism

[Pyrimidine deoxyribonucleotide biosynthesis, UDP => dTTP (module M00938, complete in this genome)]
Step 1: UDP => dUDP. dUDP + Thioredoxin disulfide + H2O <=> Thioredoxin + UDP (R02018, EC 1.17.4.1). Catalysed by ribonucleoside-diphosphate reductase alpha chain: nrdA (AJAP_24530), nrdJ (AJAP_27025); ribonucleoside-diphosphate reductase beta chain: AJAP_02570, nrdB (AJAP_24535).
Step 2: dUDP <=> dUTP. ATP + dUDP <=> ADP + dUTP (R02331, EC 2.7.4.6). Catalysed by nucleoside-diphosphate kinase: ndk (AJAP_29560).
Step 3: dUTP => dUMP. dUTP + H2O <=> dUMP + Diphosphate (R02100, EC 3.6.1.23). Catalysed by dUTP diphosphatase: dut (AJAP_25885).
Step 4: dUMP => dTMP. 5,10-Methylenetetrahydrofolate + dUMP + NADPH + H+ <=> Tetrahydrofolate + dTMP + NADP+ (R06613, EC 2.1.1.148). Catalysed by thymidylate synthase (FAD): thyX (AJAP_27655).
Step 5: dTMP => dTDP. ATP + dTMP <=> ADP + dTDP (R02094, EC 2.7.4.9). Catalysed by dTMP kinase: tmk (AJAP_39435).
Step 6: dTDP <=> dTTP. ATP + dTDP <=> ADP + dTTP (R02093, EC 2.7.4.6). Catalysed by nucleoside-diphosphate kinase: ndk.

[Pyrimidine ribonucleotide biosynthesis, UMP => UDP/UTP,CDP/CTP (module M00052, complete in this genome)]
Step 1: UMP <=> UDP. ATP + UMP <=> ADP + UDP (R00158, EC 2.7.4.22). Catalysed by uridylate kinase: pyrH (AJAP_09930).
Step 2: UDP <=> UTP. ATP + UDP <=> ADP + UTP (R00156, EC 2.7.4.6). Catalysed by nucleoside-diphosphate kinase: ndk.
Step 3: UTP => CTP. ATP + UTP + Ammonia <=> ADP + Orthophosphate + CTP (R00571, EC 6.3.4.2). Catalysed by CTP synthase: pyrG (AJAP_14335). Alternatively: ATP + UTP + L-Glutamine + H2O <=> ADP + Orthophosphate + CTP + L-Glutamate (R00573, EC 6.3.4.2). Catalysed by CTP synthase: pyrG.
Step 4: CTP <=> CDP. ATP + CDP <=> ADP + CTP (R00570, EC 2.7.4.6). Catalysed by nucleoside-diphosphate kinase: ndk.

[Deoxyribonucleotide biosynthesis, ADP/GDP/CDP/UDP => dATP/dGTP/dCTP/dUTP (module M00053, complete in this genome)]
Step 1: ADP => dADP. dADP + Thioredoxin disulfide + H2O <=> Thioredoxin + ADP (R02017, EC 1.17.4.1). Catalysed by ribonucleoside-diphosphate reductase alpha chain: nrdA, nrdJ; ribonucleoside-diphosphate reductase beta chain: AJAP_02570, nrdB.
Step 2: dADP => dATP. ATP + dADP <=> ADP + dATP (R01137, EC 2.7.4.6). Catalysed by nucleoside-diphosphate kinase: ndk.
Step 3: New starting compound: GDP => dGDP. dGDP + Thioredoxin disulfide + H2O <=> GDP + Thioredoxin (R02019, EC 1.17.4.1). Catalysed by ribonucleoside-diphosphate reductase alpha chain: nrdA, nrdJ; ribonucleoside-diphosphate reductase beta chain: AJAP_02570, nrdB.
Step 4: dGDP => dGTP. ATP + dGDP <=> ADP + dGTP (R01857, EC 2.7.4.6). Catalysed by nucleoside-diphosphate kinase: ndk.
Step 5: New starting compound: CDP => dCDP. dCDP + Thioredoxin disulfide + H2O <=> Thioredoxin + CDP (R02024, EC 1.17.4.1). Catalysed by ribonucleoside-diphosphate reductase alpha chain: nrdA, nrdJ; ribonucleoside-diphosphate reductase beta chain: AJAP_02570, nrdB.
Step 6: dCDP <=> dCTP. ATP + dCDP <=> ADP + dCTP (R02326, EC 2.7.4.6). Catalysed by nucleoside-diphosphate kinase: ndk.
Step 7: New starting compound: UDP => dUDP. Reaction R02018 (nrdA, nrdJ, AJAP_02570, nrdB), as in step 1 of module M00938.
Step 8: dUDP <=> dUTP. Reaction R02331 (ndk), as in step 2 of module M00938.

[De novo pyrimidine biosynthesis, glutamine (+ PRPP) => UMP (module M00051, partly present)]
Step 1: L-Glutamine => Carbamoyl phosphate. 2 ATP + L-Glutamine + HCO3- + H2O <=> 2 ADP + Orthophosphate + L-Glutamate + Carbamoyl phosphate (R00575, EC 6.3.5.5). Catalysed by carbamoyl-phosphate synthase large subunit: carB (AJAP_25110); carbamoyl-phosphate synthase small subunit: carA (AJAP_25115).
Step 2: Carbamoyl phosphate => N-Carbamoyl-L-aspartate. Carbamoyl phosphate + L-Aspartate <=> Orthophosphate + N-Carbamoyl-L-aspartate (R01397, EC 2.1.3.2). Catalysed by aspartate carbamoyltransferase catalytic subunit: pyrB (AJAP_25130).
Step 3: N-Carbamoyl-L-aspartate <=> (S)-Dihydroorotate. (S)-Dihydroorotate + H2O <=> N-Carbamoyl-L-aspartate (R01993, EC 3.5.2.3). Catalysed by dihydroorotase: pyrC (AJAP_25125).
Step 4: (S)-Dihydroorotate <=> Orotate. (S)-Dihydroorotate + Quinone <=> Orotate + Hydroquinone (R01868, EC 1.3.5.2). Catalysed by dihydroorotate dehydrogenase: pyrD (AJAP_27495).
Step 5: Orotate + 5-Phospho-alpha-D-ribose 1-diphosphate <=> Orotidine 5'-phosphate. Orotidine 5'-phosphate + Diphosphate <=> Orotate + 5-Phospho-alpha-D-ribose 1-diphosphate (R01870, EC 2.4.2.10). Catalysed by orotate phosphoribosyltransferase: pyrE (AJAP_41115).
Step 6: Orotidine 5'-phosphate => UMP. Orotidine 5'-phosphate <=> UMP + CO2 (R00965, EC 4.1.1.23). Catalysed by orotidine-5'-phosphate decarboxylase: pyrF (AJAP_25105).

[Pyrimidine degradation, uracil => beta-alanine, thymine => 3-aminoisobutanoate (module M00046, partly present)]
Step 1: Uracil <=> 5,6-Dihydrouracil. Reaction R00978 or R00977. No gene is listed for this step.
Step 2: 5,6-Dihydrouracil <=> 3-Ureidopropionate. 5,6-Dihydrouracil + H2O <=> 3-Ureidopropionate (R02269, EC 3.5.2.2). Catalysed by dihydropyrimidinase: hyuA (AJAP_29205).
Step 3: 3-Ureidopropionate => beta-Alanine. 3-Ureidopropionate + H2O <=> beta-Alanine + CO2 + Ammonia (R00905, EC 3.5.1.6). Catalysed by beta-ureidopropionase: AJAP_29200; beta-ureidopropionase / N-carbamoyl-L-amino-acid hydrolase: AJAP_33250.
Step 4: New starting compound: Thymine <=> (R)-5,6-Dihydrothymine. Reaction R01415 or R11026. No gene is listed for this step.
Step 5: (R)-5,6-Dihydrothymine <=> (R)-3-Ureidoisobutyrate. (R)-5,6-Dihydrothymine + H2O <=> (R)-3-Ureidoisobutyrate (R03055, EC 3.5.2.2). Catalysed by dihydropyrimidinase: hyuA.
Step 6: (R)-3-Ureidoisobutyrate => (R)-3-Amino-2-methylpropanoate. (R)-3-Ureidoisobutyrate + H2O <=> (R)-3-Amino-2-methylpropanoate + CO2 + Ammonia (R04666, EC 3.5.1.6). Catalysed by beta-ureidopropionase: AJAP_29200; beta-ureidopropionase / N-carbamoyl-L-amino-acid hydrolase: AJAP_33250.

[Further reactions]
- 3-Oxopropanoate => 3-Hydroxypropanoate. 3-Hydroxypropanoate + NADP+ <=> 3-Oxopropanoate + NADPH + H+ (R09289, EC 1.1.1.-). Catalysed by 3-hydroxypropanoate dehydrogenase: AJAP_16540; 3-hydroxy acid dehydrogenase / malonic semialdehyde reductase: AJAP_30395.
- Uracil => UMP. UMP + Diphosphate <=> Uracil + 5-Phospho-alpha-D-ribose 1-diphosphate (R00966, EC 2.4.2.9). Catalysed by uracil phosphoribosyltransferase: upp (AJAP_35125); pyrimidine operon attenuation protein / uracil phosphoribosyltransferase: AJAP_25135.
- UMP => Uridine. UMP + H2O <=> Uridine + Orthophosphate (R00963, EC 3.1.3.5). Catalysed by 5'-nucleotidase: AJAP_41355; 5'-nucleotidase: nagD (AJAP_02540); 5'/3'-nucleotidase: surE (AJAP_16150).
- Uracil <=> Pseudouridine 5'-phosphate. Uracil + D-Ribose 5-phosphate <=> Pseudouridine 5'-phosphate + H2O (R01055, EC 4.2.1.70). Catalysed by pseudouridylate synthase: psuG (AJAP_26050).
- Uridine <=> Uracil. Uridine + Orthophosphate <=> Uracil + alpha-D-Ribose 1-phosphate (R01876, EC 2.4.2.3). Catalysed by uridine phosphorylase: AJAP_25375.
- dUMP => dUDP. ATP + dUMP <=> ADP + dUDP (R02098, EC 2.7.4.9). Catalysed by dTMP kinase: tmk.
- dUMP => Deoxyuridine. dUMP + H2O <=> Deoxyuridine + Orthophosphate (R02102, EC 3.1.3.5). Catalysed by 5'-nucleotidase: AJAP_41355; 5'-nucleotidase: nagD; 5'/3'-nucleotidase: surE.
- Deoxyuridine => dUMP. ATP + Deoxyuridine <=> ADP + dUMP (R02099, EC 2.7.1.21). Catalysed by thymidine kinase: AJAP_19140.
- Deoxyuridine <=> Uracil. Deoxyuridine + Orthophosphate <=> Uracil + 2-Deoxy-D-ribose 1-phosphate (R02484, EC 2.4.2.3, 2.4.2.4). Catalysed by uridine phosphorylase: AJAP_25375; thymidine phosphorylase: deoA (AJAP_35245).
- dTMP => Thymidine. dTMP + H2O <=> Thymidine + Orthophosphate (R01569, EC 3.1.3.5). Catalysed by 5'-nucleotidase: AJAP_41355; 5'-nucleotidase: nagD; 5'/3'-nucleotidase: surE.
- Thymidine => dTMP. ATP + Thymidine <=> ADP + dTMP (R01567, EC 2.7.1.21). Catalysed by thymidine kinase: AJAP_19140.
- Thymidine <=> Thymine + 2-Deoxy-D-ribose 1-phosphate. Thymidine + Orthophosphate <=> Thymine + 2-Deoxy-D-ribose 1-phosphate (R01570, EC 2.4.2.4). Catalysed by thymidine phosphorylase: deoA.
- dTTP => dTMP. dTTP + H2O <=> dTMP + Diphosphate (R11323, EC 3.6.1.-). Catalysed by nucleoside triphosphate pyrophosphatase: AJAP_34905.
- UTP => UMP. UTP + H2O <=> UMP + Diphosphate (R00662, EC 3.6.1.-). Catalysed by nucleoside triphosphate pyrophosphatase: AJAP_34905.
- CTP => CMP. CTP + H2O <=> CMP + Diphosphate (R00515, EC 3.6.1.-). Catalysed by nucleoside triphosphate pyrophosphatase: AJAP_34905.
- Cytosine => Uracil. Cytosine + H2O <=> Uracil + Ammonia (R00974, EC 3.5.4.1). Catalysed by cytosine/creatinine deaminase: AJAP_24430.
- CMP => Cytidine. CMP + H2O <=> Cytidine + Orthophosphate (R00511, EC 3.1.3.5). Catalysed by 5'-nucleotidase: AJAP_41355; 5'-nucleotidase: nagD; 5'/3'-nucleotidase: surE.
- CMP <=> CDP. ATP + CMP <=> ADP + CDP (R00512, EC 2.7.4.25). Catalysed by CMP/dCMP kinase: cmk (AJAP_14415), AJAP_17475.
- dCMP => Deoxycytidine. dCMP + H2O <=> Deoxycytidine + Orthophosphate (R01664, EC 3.1.3.5). Catalysed by 5'-nucleotidase: AJAP_41355; 5'-nucleotidase: nagD; 5'/3'-nucleotidase: surE.
- dCMP <=> dCDP. ATP + dCMP <=> ADP + dCDP (R01665, EC 2.7.4.25). Catalysed by CMP/dCMP kinase: cmk, AJAP_17475.
- 2'-Deoxy-5-hydroxymethylcytidine-5'-diphosphate => 2'-Deoxy-5-hydroxymethylcytidine-5'-triphosphate. 2'-Deoxy-5-hydroxymethylcytidine-5'-diphosphate + ATP <=> 2'-Deoxy-5-hydroxymethylcytidine-5'-triphosphate + ADP (R00139, EC 2.7.4.6). Catalysed by nucleoside-diphosphate kinase: ndk.
- Deoxycytidine => Deoxyuridine. Deoxycytidine + H2O <=> Deoxyuridine + Ammonia (R02485, EC 3.5.4.5). Catalysed by cytidine deaminase: AJAP_35250.
- dCTP => dUTP. dCTP + H2O <=> dUTP + Ammonia (R02325, EC 3.5.4.13). Catalysed by dCTP deaminase: AJAP_24255, dcd (AJAP_41270).
- Cytidine => Uridine. Cytidine + H2O <=> Uridine + Ammonia (R01878, EC 3.5.4.5). Catalysed by cytidine deaminase: AJAP_35250.
- 5-Methylcytosine => Thymine. 5-Methylcytosine + H2O <=> Thymine + Ammonia (R01411, EC 3.5.4.1). Catalysed by cytosine/creatinine deaminase: AJAP_24430.
- 3'-UMP => Uridine. 3'-UMP + H2O <=> Uridine + Orthophosphate (R01877, EC 3.1.3.6). Catalysed by 5'/3'-nucleotidase: surE.
- 3'-CMP => Cytidine. 3'-CMP + H2O <=> Cytidine + Orthophosphate (R02370, EC 3.1.3.6). Catalysed by 5'/3'-nucleotidase: surE.

[Modules complete in this genome]
- Pyrimidine ribonucleotide biosynthesis, UMP => UDP/UTP,CDP/CTP (M00052)
- Deoxyribonucleotide biosynthesis, ADP/GDP/CDP/UDP => dATP/dGTP/dCTP/dUTP (M00053)
- Pyrimidine deoxyribonucleotide biosynthesis, UDP => dTTP (M00938)
